# Tryptophan metabolism - Maioricimonas rarisocia
KEGG pathway mri00380
Organism: Maioricimonas rarisocia (Prokaryotes > Bacteria > Planctomycetota > Maioricimonas)
Genes are placed on KEGG's reference pathway by orthology. The organism may not use every step.
Class: Metabolism > Amino acid metabolism

Reactions:
  3-Hydroxyanthranilate => Cinnavalininate. 2 3-Hydroxyanthranilate + 4 Oxygen <=> Cinnavalininate + 2 Superoxide + 2 Hydrogen peroxide + 2 H+ (R02670, EC 1.11.1.21). Catalysed by catalase-peroxidase: katG (Mal4_11370).
  Indole-3-acetaldehyde => Indole-3-acetate. Indole-3-acetaldehyde + NAD+ + H2O <=> Indole-3-acetate + NADH + H+ (R02678, EC 1.2.1.3). Catalysed by aldehyde dehydrogenase (NAD+): feaB (Mal4_19910), puuC (Mal4_25180), alkH (Mal4_42780).
  2-Oxoadipate => Glutaryl-CoA. 2-Oxoadipate + CoA + NAD+ <=> Glutaryl-CoA + CO2 + NADH + H+ (R01933, EC 1.2.1.-). Catalysed by dihydrolipoyl dehydrogenase: lpd3 (Mal4_26920), lpdA (Mal4_41210); 2-oxoglutarate dehydrogenase E2 component (dihydrolipoamide succinyltransferase): sucB (Mal4_26910).
  Crotonoyl-CoA => (S)-3-Hydroxybutanoyl-CoA. (S)-3-Hydroxybutanoyl-CoA <=> Crotonoyl-CoA + H2O (R03026, EC 4.2.1.17). Catalysed by 3-hydroxyacyl-CoA dehydrogenase / enoyl-CoA hydratase / 3-hydroxybutyryl-CoA epimerase: fadJ (Mal4_38570).
  (S)-3-Hydroxybutanoyl-CoA => Acetoacetyl-CoA. (S)-3-Hydroxybutanoyl-CoA + NAD+ <=> Acetoacetyl-CoA + NADH + H+ (R01975, EC 1.1.1.35). Catalysed by 3-hydroxyacyl-CoA dehydrogenase / enoyl-CoA hydratase / 3-hydroxybutyryl-CoA epimerase: fadJ.
  5-Hydroxyindoleacetaldehyde => 5-Hydroxyindoleacetate. 5-Hydroxyindoleacetaldehyde + NAD+ + H2O <=> 5-Hydroxyindoleacetate + H+ + NADH (R04903, EC 1.2.1.3). Catalysed by aldehyde dehydrogenase (NAD+): feaB, puuC, alkH.
